# Biosynthesis of various siderophores - Shewanella carassii
KEGG pathway scaa00975
Organism: Shewanella carassii (Prokaryotes > Bacteria > other Gammaproteobacteria > Shewanella)
The steps and any description are KEGG's general ones. This genome's genes are matched to them by orthology.
Only part of this genome's gene assignments is listed here.
Class: Metabolism > Biosynthesis of other secondary metabolites

[Reactions]
  Links L-2,4-Diaminobutanoate and 1,3-Diaminopropane. L-2,4-Diaminobutanoate <=> 1,3-Diaminopropane + CO2 (R07650, EC 4.1.1.86). Catalysed by L-2,4-diaminobutyrate decarboxylase: TUM17387_16300.
  Cadaverine + FADH2 + Oxygen <=> N-Hydroxycadaverine + FAD + H2O (R13598, EC 1.14.13.-). Catalysed by putrescine/cadaverine/1,3-diaminopropane N-hydroxylase: pubA (TUM17387_16290).
